Organism: Hippea maritima DSM 10411. Proteins placed by automatic annotation (unreviewed entries).

Member: thymidylate synthase (FAD) (EC 2.1.1.148). Genes: thyX (Hipma_0811, F2LVJ7)
  dUMP + (6R)-5,10-methylene-5,6,7,8-tetrahydrofolate + NADPH + H(+) = dTMP + (6S)-5,6,7,8-tetrahydrofolate + NADP(+) [RHEA:29043]

Pathway: dTTP biosynthesis (pyrimidine metabolism) in Hippea maritima DSM 10411.
